Organism: Sorghum bicolor
Source: MapMan bin assignment (PLAZA 5.0)

Genes assigned to this bin (3):
- LOC8055186 (probable monogalactosyldiacylglycerol synthase 2, chloroplastic)
- LOC8084656 (probable monogalactosyldiacylglycerol synthase 3, chloroplastic)
- LOC8055993 (probable monogalactosyldiacylglycerol synthase 1, chloroplastic)

MapMan bin: Lipid metabolism > galactolipid and sulfolipid biosynthesis > monogalactosyldiacylglycerol synthase (MGD)
Identifier: 5.3.2
Parent bin: Lipid metabolism > galactolipid and sulfolipid biosynthesis
